# Vesicle trafficking > ER export trafficking > protein cargo receptor activities > P24 GPI-anchor protein cargo receptor complex > component p24-delta

Organism: Helianthus annuus
Source: MapMan bin assignment (PLAZA 5.0)

Genes assigned to this bin (15):
- HanXRQChr01g0029841
- HanXRQChr03g0071731
- HanXRQChr04g0107381
- HanXRQChr07g0199681
- HanXRQChr08g0210641
- HanXRQChr09g0246091
- HanXRQChr09g0264241
- HanXRQChr09g0272011
- HanXRQChr09g0272021
- HanXRQChr12g0379081
- HanXRQChr12g0379091
- HanXRQChr16g0530061
- HanXRQChr16g0530071
- HanXRQChr17g0545361
- HanXRQChr17g0570871

Identifier: 22.1.2.1.2
Parent bin: Vesicle trafficking > ER export trafficking > protein cargo receptor activities > P24 GPI-anchor protein cargo receptor complex
